Type III secretion system in Saccharospirillum mangrovi HK-33

Genome GCF_003367315.1 (Gammaproteobacteria); 6 of 37 orthologous groups present.

- FlgN, Flagellar biosynthesis/type III secretory pathway chaperone FlgN (COG3418): DW349_RS07760 (WP_108124505.1, 163 aa)
- MltE, Lytic murein transglycosylase or regulatory protein (may contain LysM/invasin domain), includes type III secretion system proteins IagB/IpgF/YsaH (COG0741): DW349_RS09360 (WP_108125368.1, 661 aa)
- SctL, Flagellar biosynthesis/Type III secretion system stator protein FliH/YscL/OrgB/HrpE, SctL family (COG1317): DW349_RS07965 (WP_108124468.1, 351 aa)
- SctN, Flagellar biosynthesis/Type III secretion system ATPase FliI/YscN/InvC/EscN, SctN family (COG1157): DW349_RS07970 (WP_108124467.1, 471 aa)
- SctQ, Flagellar biosynthesis/Type III secretion system protein FliN/YscQ/SpaO/HrcQ, SctQ family (COG1886): DW349_RS08010 (WP_108124459.1, 153 aa)
- YlqH, Type III secretion system substrate exporter, FlhB-like (COG2257): DW349_RS09820 (WP_108125453.1, 112 aa)
Not found in this genome: LcrH (COG6021), LcrQ (COG6030), SctA (COG6009), SctB (COG6010), SctD (COG6011), SctE (COG5613), SctF (COG6012), SctG (COG3126), SctI (COG6013), SctJ (COG4669), SctK (COG6014), SctO (COG6015), SctP (COG6016), SctR (COG4790), SctS (COG4794), SctT (COG4791), SctU (COG4792), SctV (COG4789), SctW (COG6017), SycN (COG6023), TyeA (COG6024), YopE (COG6025), YopH (COG5599), YopM (COG4886), YopP (COG6026), YopR (COG6028), YopT (COG6029), YscB (COG6020), YscE (COG6019), YscG (COG6018), YscX (COG6022)
